Organism: Roseovarius faecimaris. Proteins placed by automatic annotation (unreviewed entries).

Member. Genes: EI983_15015 (A0A6I6IVH1)
  apo-[peptidyl-carrier protein] + CoA = holo-[peptidyl-carrier protein] + adenosine 3',5'-bisphosphate + H(+) [RHEA:46228]
  apo-[aryl-carrier protein] + CoA = holo-[aryl-carrier protein] + adenosine 3',5'-bisphosphate + H(+) [RHEA:48404]

Pathway: enterobactin biosynthesis (siderophore biosynthesis) in Roseovarius faecimaris.
